Melanin biosynthesis

Organism: Xenopus tropicalis
Source: Reactome R-XTR-5662702; GO: melanin biosynthetic process (GO:0042438)

Inferred computationally, by protein orthology, from the curated human pathway; names of forms and residue numbers follow that pathway's proteins.

PMID: 23710556, 14585596, 24278043, 8302773, 12950725, 16291526, 11041366, 15458368, 15784302, 19627559, 18435614, 3080808, 17635904, 15068035, 12950732

Part of: Amino acid and derivative metabolism

Steps, following the curated links (steps without a link are placed after those that make their inputs):

Reaction 1: Dopachrome is transformed to DHICA by DCT
Equation: Dopachrome => DHICA
Location: melanosome lumen
Catalyst: DCT:2xZn2+ [melanosome membrane], dopachrome isomerase activity (EC 5.3.3.12)
Where:
  Dopachrome = L-dopachromate
  DHICA = 5,6-dihydroxyindole-2-carboxylate
  DCT:2xZn2+ = complex of DCT, 2 Zn2+
PMID: 8048919, 8306979, 1537333
Leads to: step 4, step 2

Reaction 2: DHI and DHICA polymerize forming eumelanin
Equation: L-Dopaquinone + DHI, DHICA => Eumelanin + Dopa
Location: melanosome lumen
Catalyst: TYR:2xCu2+ [melanosome membrane], catechol oxidase activity (EC 1.10.3.1)
Where:
  L-Dopaquinone = L-dopaquinone zwitterion
  DHI, DHICA = any of DHI, DHICA
  DHI = 5,6-dihydroxyindole
  Dopa = L-dopa zwitterion
  TYR:2xCu2+ = complex of TYR, 2 Cu2+
PMID: 9758418, 23710556, 17083485, 18435614, 7813420, 3089298, 16965273, 1429711

Reaction 3: Dopa is oxidized to dopaquinone by TYR
Equation: O2 + 2 Dopa => 2 H2O + 2 L-Dopaquinone
Location: melanosome lumen
Catalyst: TYR:2xCu2+ [melanosome membrane], catechol oxidase activity (EC 1.10.3.1)
PMID: 4853153

Reaction 4: TYRP1 oxidises DHICA to IQCA
Equation: O2 + 2 DHICA => 2 H2O + 2 IQCA
Location: melanosome lumen
Catalyst: TYRP1 [melanosome membrane], catechol oxidase activity (EC 1.10.3.1)
Where:
  IQCA = indole-5,6-quinone-2-carboxylate
PMID: 25093188, 16704458, 11171088

Reaction 5: L-tyrosine + O2 => L-dopaquinone + H2O
Equation: L-Tyr + O2 => H2O + L-Dopaquinone
Location: melanosome lumen
Catalyst: TYR:2xCu2+ [melanosome membrane], catechol oxidase activity (EC 1.10.3.1)
Activators (+): OCA2 [melanosome membrane] | slc45a2 [melanosome membrane]
Where:
  L-Tyr = L-tyrosine zwitterion
PMID: 6766744, 11812790, 9770375, 19297406, 21677667, 12950725, 18920770, 12028586

Members (5): dct, oca2, slc45a2, tyr, tyrp1